EMBL GEMs Lactobacillus senioris DSM 24302 JCM 17472: Membrane Lipid Metabolism
Organism: Lactobacillus senioris DSM 24302 JCM 17472
17 reactions and 1 gene.
The model file names no subsystems; reactions are grouped by the subsystem or pathway that their identifiers have in BiGG, VMH, KEGG or MetaCyc, so a group may be only a fragment of its pathway.

1. Acetyl-CoA C-acyltransferase (decanoyl-CoA) (r), EC 2.3.1.9
   3-Oxododecanoyl-CoA + Coenzyme A → Acetyl-CoA + Decanoyl-CoA (n-C10:0CoA)  (cytosol)
   Genes: WP_056977223.1

2. Acetyl-CoA C-acetyltransferase, EC 2.3.1.9
   2 Acetyl-CoA ⇌ Acetoacetyl-CoA + Coenzyme A  (cytosol)
   Genes: WP_056977223.1

3. Acetyl-CoA C-acyltransferase (butanoyl-CoA) (r), EC 2.3.1.9
   Acetyl-CoA + Butanoyl-CoA ⇌ 3-Oxohexanoyl-CoA + Coenzyme A  (cytosol)
   Genes: WP_056977223.1

4. Acetyl-CoA C-acyltransferase (hexanoyl-CoA) (r), EC 2.3.1.9
   Acetyl-CoA + Hexanoyl-CoA (n-C6:0CoA) ⇌ 3-Oxooctanoyl-CoA + Coenzyme A  (cytosol)
   Genes: WP_056977223.1

5. Acetyl-CoA C-acyltransferase (octanoyl-CoA) (r), EC 2.3.1.9
   Acetyl-CoA + Octanoyl-CoA (n-C8:0CoA) ⇌ 3-Oxodecanoyl-CoA + Coenzyme A  (cytosol)
   Genes: WP_056977223.1

6. Acetyl-CoA C-acyltransferase (dodecanoyl-CoA) (r), EC 2.3.1.9
   Acetyl-CoA + Dodecanoyl-CoA (n-C12:0CoA) ⇌ 3-Oxotetradecanoyl-CoA + Coenzyme A  (cytosol)
   Genes: WP_056977223.1

7. Acetyl-CoA C-acyltransferase (tetradecanoyl-CoA) (r), EC 2.3.1.9
   Acetyl-CoA + Tetradecanoyl-CoA (n-C14:0CoA) ⇌ 3-Oxohexadecanoyl-CoA + Coenzyme A  (cytosol)
   Genes: WP_056977223.1

8. Acetyl-CoA acyltransferase (hexadecanoyl-CoA), (r)
   3-Oxooctadecanoyl-CoA + Coenzyme A ⇌ Acetyl-CoA + Palmitoyl-CoA (n-C16:0CoA)  (cytosol)
   Genes: WP_056977223.1

9. Acetyl-CoA carboxylase, EC 6.4.1.2
   Acetyl-CoA + ATP + Bicarbonate → ADP + H+ + Malonyl-CoA + Phosphate  (cytosol)

10. Malonyl-CoA-ACP transacylase, EC 2.3.1.86
   Acyl carrier protein + Malonyl-CoA ⇌ Coenzyme A + Malonyl-[acyl-carrier protein]  (cytosol)

11. 3-hydroxy-myristoyl-ACP synthesis
   Dodecanoyl-ACP (n-C12:0ACP) + 2 H+ + Malonyl-[acyl-carrier protein] + Nicotinamide adenine dinucleotide phosphate - reduced → (R)-3-Hydroxytetradecanoyl-[acyl-carrier protein] + Acyl carrier protein + CO2 + Nicotinamide adenine dinucleotide phosphate  (cytosol)

12. Acyl-CoA dehydrogenase (decanoyl-CoA), EC 1.3.99.3
   Decanoyl-CoA (n-C10:0CoA) + Flavin adenine dinucleotide oxidized ⇌ Trans-Dec-2-enoyl-CoA + Flavin adenine dinucleotide reduced  (cytosol)

13. Acyl-CoA dehydrogenase (butanoyl-CoA), EC 1.3.99.3
   Butanoyl-CoA + Flavin adenine dinucleotide oxidized ⇌ Crotonoyl-CoA + Flavin adenine dinucleotide reduced  (cytosol)

14. Acyl-CoA dehydrogenase (octadecanoyl-CoA)
   Flavin adenine dinucleotide oxidized + Stearoyl-CoA (n-C18:0CoA) ⇌ Flavin adenine dinucleotide reduced + Trans-Octadec-2-enoyl-CoA  (cytosol)

15. 3-cis-2-trans-enoyl-CoA isomerase, EC 5.3.3.8
   Octadecenoyl-CoA (n-C18:1CoA) ⇌ Trans-Octadec-2-enoyl-CoA  (cytosol)

16. 3-hydroxyacyl-CoA dehydratase (3-hydroxyoctadecanoyl-CoA), EC 4.2.1.134
   (S)-3-Hydroxyoctadecanoyl-CoA ⇌ H2O + Trans-Octadec-2-enoyl-CoA  (cytosol)

17. 3-hydroxyacyl-CoA dehydrogenase (3-oxooctadecanoyl-CoA), peroxisomal, EC 1.1.1.35
   3-Oxooctadecanoyl-CoA + H+ + Nicotinamide adenine dinucleotide - reduced ⇌ (S)-3-Hydroxyoctadecanoyl-CoA + Nicotinamide adenine dinucleotide  (cytosol)